Organism: Gossypium raimondii
Source: PlantRegMap (part 2 of 2)
Method: promoter scan with the factor's binding motif, no further support

Genes with the motif in their promoter, continued:
Gorai.007G282800 Gorai.009G240300 Gorai.006G086600 Gorai.007G217900 Gorai.002G047300 Gorai.002G114000 Gorai.002G092500 Gorai.003G007100 Gorai.005G158100 Gorai.002G235300 Gorai.009G015800 Gorai.002G226900 Gorai.001G160800 Gorai.008G280800 Gorai.006G005400 Gorai.013G237100 Gorai.002G174000 Gorai.005G104900 Gorai.008G062000 Gorai.013G139100 Gorai.004G259800 Gorai.009G137400 Gorai.012G133100 Gorai.009G100900 Gorai.007G334200
Gorai.008G218200 Gorai.013G212400 Gorai.011G142500 Gorai.004G163900 Gorai.010G047800 Gorai.N016300 Gorai.008G139900 Gorai.008G062700 Gorai.005G086500 Gorai.011G255000 Gorai.013G133100 Gorai.009G400600 Gorai.006G183100 Gorai.009G165400 Gorai.004G049100 Gorai.009G005100 Gorai.001G018200 Gorai.013G180900 Gorai.004G249400 Gorai.010G042900 Gorai.009G350900 Gorai.001G187500 Gorai.008G043900 Gorai.002G176300 Gorai.012G119300
Gorai.011G260000 Gorai.004G098700 Gorai.010G038500 Gorai.009G455000 Gorai.005G032600 Gorai.006G046900 Gorai.008G241100 Gorai.003G150700 Gorai.004G268300 Gorai.008G294600 Gorai.004G014800 Gorai.012G040000 Gorai.011G184100 Gorai.010G030200 Gorai.002G236800 Gorai.006G044500 Gorai.003G028400 Gorai.012G086500 Gorai.004G148100 Gorai.002G178100 Gorai.006G132600 Gorai.004G196100 Gorai.006G055600 Gorai.008G043100 Gorai.011G197200
Gorai.005G180500 Gorai.004G037200 Gorai.002G179400 Gorai.001G130400 Gorai.009G249400 Gorai.004G087400 Gorai.007G194500 Gorai.009G242200 Gorai.002G128700 Gorai.002G124500 Gorai.001G096000 Gorai.011G120100 Gorai.002G056800 Gorai.001G000600 Gorai.013G136300 Gorai.009G390000 Gorai.005G176200 Gorai.001G162200 Gorai.006G018800 Gorai.001G080200 Gorai.009G156900 Gorai.005G266900 Gorai.001G118300 Gorai.008G292900 Gorai.004G049600
Gorai.002G091700 Gorai.002G177900 Gorai.011G269300 Gorai.001G151900 Gorai.004G202700 Gorai.001G070000 Gorai.002G181900 Gorai.006G234600 Gorai.011G116900 Gorai.003G019000 Gorai.004G015800 Gorai.010G112900 Gorai.005G159600 Gorai.009G057500 Gorai.002G106800 Gorai.013G272700 Gorai.009G146600 Gorai.002G074200 Gorai.012G089900 Gorai.003G126300 Gorai.002G194600 Gorai.007G338500 Gorai.013G008900 Gorai.009G166100 Gorai.010G127300
Gorai.009G333900 Gorai.008G262300 Gorai.002G122700 Gorai.001G103900 Gorai.N010800 Gorai.013G135900 Gorai.012G177900 Gorai.012G151200 Gorai.008G222600 Gorai.008G155600 Gorai.008G016700 Gorai.005G095100 Gorai.005G107600 Gorai.003G120800 Gorai.001G140800 Gorai.008G141700 Gorai.009G006400 Gorai.010G197800 Gorai.008G068000 Gorai.002G086300 Gorai.009G443900 Gorai.004G130700 Gorai.010G103200 Gorai.006G082700 Gorai.009G158500
Gorai.007G369200 Gorai.013G123500 Gorai.010G134000 Gorai.001G253500 Gorai.005G216400 Gorai.007G181900 Gorai.009G382600 Gorai.006G049400 Gorai.005G026400 Gorai.008G217900 Gorai.012G074500 Gorai.004G280700 Gorai.006G086400 Gorai.010G099100 Gorai.006G035200 Gorai.013G031800 Gorai.001G162300 Gorai.002G152700 Gorai.009G429100 Gorai.005G006400 Gorai.007G277300 Gorai.004G045200 Gorai.007G088600 Gorai.007G106300 Gorai.002G266300
Gorai.004G227700 Gorai.013G169600 Gorai.010G215900 Gorai.003G020900 Gorai.011G131100 Gorai.007G043800 Gorai.013G156200 Gorai.005G080400 Gorai.005G018000 Gorai.005G268400 Gorai.012G084000 Gorai.007G277800 Gorai.008G097200 Gorai.009G072300 Gorai.003G079200 Gorai.008G234100 Gorai.007G018700 Gorai.011G137600 Gorai.010G180500 Gorai.007G120800 Gorai.007G131000 Gorai.009G162200 Gorai.006G076400 Gorai.009G174800 Gorai.001G234500
Gorai.013G083500 Gorai.009G032400 Gorai.008G007000 Gorai.003G130500 Gorai.004G255800 Gorai.002G006500 Gorai.004G243700 Gorai.003G129600 Gorai.002G213800 Gorai.002G016600 Gorai.002G102300 Gorai.009G174300 Gorai.008G176100 Gorai.009G168800 Gorai.004G098200 Gorai.008G242300 Gorai.012G030900 Gorai.013G231400 Gorai.003G084800 Gorai.005G252700 Gorai.006G074300 Gorai.001G081200 Gorai.012G173300 Gorai.003G059000 Gorai.007G316400
Gorai.004G181600 Gorai.009G088000 Gorai.002G098700 Gorai.013G136100 Gorai.006G199900 Gorai.009G266200 Gorai.013G160200 Gorai.006G015500 Gorai.008G089700 Gorai.002G013600 Gorai.009G311400 Gorai.009G060900 Gorai.006G189000 Gorai.004G048600 Gorai.011G028100 Gorai.013G021100 Gorai.001G165600 Gorai.008G132400 Gorai.007G282900 Gorai.009G360000 Gorai.N022400 Gorai.009G418600 Gorai.009G103500 Gorai.001G270900 Gorai.010G064500
Gorai.009G190600 Gorai.009G262000 Gorai.005G204800 Gorai.011G044600 Gorai.011G190500 Gorai.009G149100 Gorai.003G018300 Gorai.010G224800 Gorai.011G142000 Gorai.009G159300 Gorai.006G046200 Gorai.011G211500 Gorai.009G272700 Gorai.005G093800 Gorai.007G014000 Gorai.009G369900 Gorai.001G265100 Gorai.004G103300 Gorai.011G065300 Gorai.005G169600 Gorai.007G072900 Gorai.007G217100 Gorai.004G159100 Gorai.013G123800 Gorai.007G298900
Gorai.003G144200 Gorai.007G270700 Gorai.006G251300 Gorai.007G113000 Gorai.006G041800 Gorai.010G159400 Gorai.007G125200 Gorai.001G040200 Gorai.006G243200 Gorai.010G134400 Gorai.001G142300 Gorai.008G143400 Gorai.009G083200 Gorai.011G094800 Gorai.009G085300 Gorai.007G359000 Gorai.013G201700 Gorai.005G232200 Gorai.004G154600 Gorai.013G120000 Gorai.011G041100 Gorai.007G075300 Gorai.009G380900 Gorai.007G152000 Gorai.009G398200
Gorai.003G007700 Gorai.002G123000 Gorai.013G127900 Gorai.011G122700 Gorai.007G032200 Gorai.004G280200 Gorai.007G028400 Gorai.006G179100 Gorai.004G090800 Gorai.007G096400 Gorai.001G202600 Gorai.010G206200 Gorai.011G024000 Gorai.011G280000 Gorai.002G214500 Gorai.013G097800 Gorai.009G387900 Gorai.009G270500 Gorai.009G195900 Gorai.009G190900 Gorai.013G215700 Gorai.004G055300 Gorai.009G380800 Gorai.013G155700 Gorai.011G008100
Gorai.008G053500 Gorai.N010900 Gorai.009G107900 Gorai.007G110500 Gorai.008G097600 Gorai.012G124100 Gorai.001G266200 Gorai.013G125300 Gorai.004G123800 Gorai.003G018900 Gorai.001G053000 Gorai.001G273900 Gorai.005G124100 Gorai.009G429400 Gorai.010G168900 Gorai.005G044100 Gorai.009G218700 Gorai.009G420300 Gorai.005G142200 Gorai.006G170100 Gorai.013G272000 Gorai.006G268800 Gorai.008G160800 Gorai.008G068300 Gorai.005G164800
Gorai.007G283600 Gorai.011G205400 Gorai.009G403600 Gorai.004G087500 Gorai.007G207000 Gorai.004G073700 Gorai.011G292400 Gorai.007G136000 Gorai.007G366500 Gorai.010G196200 Gorai.011G146900 Gorai.005G131000 Gorai.004G230400 Gorai.002G040100 Gorai.009G338400 Gorai.007G222500 Gorai.012G043600 Gorai.009G369600 Gorai.009G377400 Gorai.011G109300 Gorai.001G180900 Gorai.008G134200 Gorai.009G169900 Gorai.007G367500 Gorai.002G200100
Gorai.012G086600 Gorai.002G130400 Gorai.008G167800 Gorai.001G141300 Gorai.004G232800 Gorai.006G267400 Gorai.007G313100 Gorai.009G381100 Gorai.011G086500 Gorai.009G176200 Gorai.009G114500 Gorai.002G171000 Gorai.008G222200 Gorai.011G175700 Gorai.007G267300 Gorai.009G127400 Gorai.008G252400 Gorai.008G182400 Gorai.001G185600 Gorai.010G194500 Gorai.002G097800 Gorai.001G252000 Gorai.004G207500 Gorai.012G098700 Gorai.006G160800
Gorai.008G240000 Gorai.008G143900 Gorai.002G192900 Gorai.007G081800 Gorai.006G245300 Gorai.009G202100 Gorai.009G137600 Gorai.013G056400 Gorai.010G064000 Gorai.009G128000 Gorai.009G015400 Gorai.009G107200 Gorai.002G045600 Gorai.011G016400 Gorai.007G127900 Gorai.001G218700 Gorai.001G124800 Gorai.004G005100 Gorai.001G263200 Gorai.009G279100 Gorai.010G170000 Gorai.003G018200 Gorai.007G142200 Gorai.005G171400 Gorai.003G179400
Gorai.009G439800 Gorai.009G376700 Gorai.011G201200 Gorai.005G183700 Gorai.009G092900 Gorai.007G248400 Gorai.010G144400 Gorai.012G129200 Gorai.009G135400 Gorai.009G381400 Gorai.005G228400 Gorai.005G073100 Gorai.006G186100 Gorai.008G281100 Gorai.011G173600 Gorai.008G265700 Gorai.008G215000 Gorai.006G104700 Gorai.002G220200 Gorai.002G158800 Gorai.002G204500 Gorai.010G026300 Gorai.009G374400 Gorai.008G195200 Gorai.013G058900
Gorai.010G212100 Gorai.005G034800 Gorai.010G150200 Gorai.005G229200 Gorai.004G131200 Gorai.004G255100 Gorai.003G122900 Gorai.006G215800 Gorai.003G126000 Gorai.008G241200 Gorai.009G136700 Gorai.009G168600 Gorai.011G034800 Gorai.001G213600 Gorai.001G183900 Gorai.012G005500 Gorai.002G152400 Gorai.002G146500 Gorai.006G209200 Gorai.009G441000 Gorai.001G008400 Gorai.005G132100 Gorai.003G064300 Gorai.009G175000 Gorai.011G180400
Gorai.007G037900 Gorai.005G185500 Gorai.005G071200 Gorai.001G134700 Gorai.002G199500 Gorai.004G268900 Gorai.004G044000 Gorai.013G189200 Gorai.004G130200 Gorai.003G105200 Gorai.012G020300 Gorai.005G032900 Gorai.001G244400 Gorai.005G143900 Gorai.009G454100 Gorai.007G218100 Gorai.010G160400 Gorai.004G170000 Gorai.012G112200 Gorai.013G182100 Gorai.008G011200 Gorai.009G384200 Gorai.008G284500 Gorai.007G157100 Gorai.007G051400
Gorai.011G143400 Gorai.011G005600 Gorai.001G057200 Gorai.013G125100 Gorai.008G133600 Gorai.010G089900 Gorai.007G332800 Gorai.008G092900 Gorai.008G181600 Gorai.012G166200 Gorai.N026200 Gorai.006G210900 Gorai.002G176600 Gorai.008G207900 Gorai.008G236500 Gorai.001G148900 Gorai.013G161700 Gorai.001G253300 Gorai.001G132200 Gorai.008G047700 Gorai.005G033100 Gorai.007G288400 Gorai.008G028100 Gorai.010G059700 Gorai.007G295100
Gorai.011G101600 Gorai.007G138100 Gorai.005G175600 Gorai.010G211200 Gorai.013G206600 Gorai.011G035900 Gorai.002G079900 Gorai.001G232600 Gorai.009G357600 Gorai.010G094600 Gorai.007G112900 Gorai.007G141000 Gorai.006G013800 Gorai.009G273600 Gorai.009G129900 Gorai.006G163500 Gorai.009G054000 Gorai.002G210300 Gorai.010G157100 Gorai.007G005000 Gorai.006G234200 Gorai.011G082200 Gorai.006G013600 Gorai.007G279800 Gorai.005G086700
Gorai.003G141900 Gorai.009G109600 Gorai.N026300 Gorai.006G201300 Gorai.004G037800 Gorai.013G129300 Gorai.009G248100 Gorai.004G257500 Gorai.003G152200 Gorai.004G093000 Gorai.008G087800 Gorai.003G134100 Gorai.005G123100 Gorai.007G136500 Gorai.005G262100 Gorai.002G068400 Gorai.013G174700 Gorai.007G332500 Gorai.009G401800 Gorai.005G153900 Gorai.010G158700 Gorai.010G093200 Gorai.013G271100 Gorai.008G219900 Gorai.N017500
Gorai.012G164000 Gorai.012G063900 Gorai.013G051300 Gorai.008G067500 Gorai.004G094200 Gorai.009G418700 Gorai.011G129500 Gorai.005G221900 Gorai.012G058800 Gorai.003G070400 Gorai.005G029100 Gorai.006G018300 Gorai.007G311500 Gorai.010G172800 Gorai.006G052400 Gorai.010G241300 Gorai.007G313900 Gorai.002G152100 Gorai.010G206400 Gorai.007G276100 Gorai.012G165300 Gorai.002G100700 Gorai.012G117200 Gorai.013G270100 Gorai.009G036200
Gorai.013G020100 Gorai.005G095600 Gorai.010G123900 Gorai.006G085400 Gorai.004G153600 Gorai.009G085900 Gorai.001G051600 Gorai.001G068000 Gorai.007G171500 Gorai.002G053000 Gorai.010G144200 Gorai.012G176800 Gorai.011G059900 Gorai.011G070100 Gorai.003G172300 Gorai.009G432100 Gorai.005G264000 Gorai.010G003100 Gorai.007G101400 Gorai.008G063200 Gorai.007G175000 Gorai.003G117300 Gorai.001G194800 Gorai.001G184000 Gorai.012G045700
Gorai.006G227800 Gorai.008G100600 Gorai.003G038600 Gorai.013G028900 Gorai.005G069400 Gorai.005G073700 Gorai.004G272300 Gorai.007G002900 Gorai.009G111500 Gorai.010G046100 Gorai.003G008100 Gorai.001G217700 Gorai.008G232300 Gorai.009G383500 Gorai.N013500 Gorai.009G357500 Gorai.004G023600 Gorai.009G086300 Gorai.005G112300 Gorai.006G050400 Gorai.002G147700 Gorai.001G161700 Gorai.004G051100 Gorai.009G276100 Gorai.003G079000
Gorai.013G236800 Gorai.003G123900 Gorai.011G240700 Gorai.010G097800 Gorai.004G154800 Gorai.011G172500 Gorai.004G196200 Gorai.002G086100 Gorai.005G017700 Gorai.008G187300 Gorai.007G323200 Gorai.009G362400 Gorai.001G027000 Gorai.008G019700 Gorai.003G021400 Gorai.013G073300 Gorai.001G039000 Gorai.009G158100 Gorai.010G180400 Gorai.012G137400 Gorai.008G274500 Gorai.007G057700 Gorai.004G047700 Gorai.013G136500 Gorai.003G011200
Gorai.005G190400 Gorai.005G144300 Gorai.007G256000 Gorai.012G117300 Gorai.008G154300 Gorai.010G022800 Gorai.006G049500 Gorai.007G379200 Gorai.007G313600 Gorai.004G062700 Gorai.008G027700 Gorai.012G139900 Gorai.009G272500 Gorai.003G098000 Gorai.005G153000 Gorai.009G378500 Gorai.009G057600 Gorai.010G217800 Gorai.011G123000 Gorai.010G175800 Gorai.003G165600 Gorai.006G193900 Gorai.009G093800 Gorai.009G309800 Gorai.005G086800
Gorai.009G323700 Gorai.009G169800 Gorai.009G046200 Gorai.004G249000 Gorai.007G091000 Gorai.013G006400 Gorai.002G101700 Gorai.007G127000 Gorai.002G073100 Gorai.008G010500 Gorai.010G086400 Gorai.011G217200 Gorai.001G166300 Gorai.011G288700 Gorai.012G014200 Gorai.013G201800 Gorai.007G095900 Gorai.004G043500 Gorai.013G028200 Gorai.003G113800 Gorai.005G171600 Gorai.010G040600 Gorai.009G084600 Gorai.005G150200 Gorai.009G059900
Gorai.008G155000 Gorai.008G070000 Gorai.012G036900 Gorai.013G075200 Gorai.002G089200 Gorai.011G240500 Gorai.004G179600 Gorai.009G377800 Gorai.002G247500 Gorai.010G038200 Gorai.011G101700 Gorai.007G153300 Gorai.003G154600 Gorai.002G210000 Gorai.003G061700 Gorai.002G250800 Gorai.006G123900 Gorai.005G047600 Gorai.007G365300 Gorai.001G212100 Gorai.003G012400 Gorai.008G125300 Gorai.005G176800 Gorai.009G375700 Gorai.001G165700
Gorai.004G066600 Gorai.007G331900 Gorai.009G251600 Gorai.007G330000 Gorai.007G295600 Gorai.010G052500 Gorai.007G143100 Gorai.005G060100 Gorai.010G149000 Gorai.001G049600 Gorai.013G069500 Gorai.007G098500 Gorai.013G002100 Gorai.005G050800 Gorai.002G162600 Gorai.012G112900 Gorai.009G214900 Gorai.007G054700 Gorai.006G140900 Gorai.003G003200 Gorai.013G019300 Gorai.008G093400 Gorai.010G065500 Gorai.011G295500 Gorai.012G110000
Gorai.006G056800 Gorai.009G116600 Gorai.006G099900 Gorai.001G160700 Gorai.006G131300 Gorai.010G185700 Gorai.009G420000 Gorai.010G063900 Gorai.002G070500 Gorai.012G133000 Gorai.008G201800 Gorai.005G086400 Gorai.006G250300 Gorai.007G380200 Gorai.009G367800 Gorai.008G298600 Gorai.010G015200 Gorai.006G193600 Gorai.003G098100 Gorai.001G128900 Gorai.012G177500 Gorai.010G155500 Gorai.013G092000 Gorai.011G137800 Gorai.009G209000
Gorai.010G181500 Gorai.009G098300 Gorai.010G074800 Gorai.007G270100 Gorai.002G092100 Gorai.009G026300 Gorai.009G152700 Gorai.005G269300 Gorai.001G165400 Gorai.011G258200 Gorai.009G095100 Gorai.011G078800 Gorai.007G235900 Gorai.011G287100 Gorai.001G136900 Gorai.011G287400 Gorai.002G207300 Gorai.009G405400 Gorai.008G099600 Gorai.004G065500 Gorai.011G054200 Gorai.010G138100 Gorai.003G060300 Gorai.012G093800 Gorai.004G014900
Gorai.009G234300 Gorai.006G019500 Gorai.009G198000 Gorai.008G247700 Gorai.007G207400 Gorai.003G151200 Gorai.008G292800 Gorai.002G260300 Gorai.013G225300 Gorai.013G135500 Gorai.013G059000 Gorai.009G451600 Gorai.009G277700 Gorai.006G234500 Gorai.008G051600 Gorai.009G123400 Gorai.009G419800 Gorai.012G005600 Gorai.010G063400 Gorai.007G006300 Gorai.002G101500 Gorai.007G266000 Gorai.003G167700 Gorai.004G049200 Gorai.013G208600
Gorai.007G099900 Gorai.013G126300 Gorai.001G134000 Gorai.009G185500 Gorai.008G006800 Gorai.013G198100 Gorai.010G144600 Gorai.011G013900 Gorai.012G082700 Gorai.011G276800 Gorai.012G065500 Gorai.006G082200 Gorai.006G244900 Gorai.002G201600 Gorai.005G176500 Gorai.002G213100 Gorai.013G269800 Gorai.006G102200 Gorai.009G452700 Gorai.009G269700 Gorai.007G076100 Gorai.002G035500 Gorai.011G125300 Gorai.009G257900 Gorai.009G259600
Gorai.008G029200 Gorai.001G120500 Gorai.013G136200 Gorai.007G200100 Gorai.004G118900 Gorai.004G249200 Gorai.012G164400 Gorai.002G222700 Gorai.006G089500 Gorai.012G051900 Gorai.002G176500 Gorai.007G153700 Gorai.010G227800 Gorai.012G009700 Gorai.004G089900 Gorai.007G097300 Gorai.006G055100 Gorai.007G356900 Gorai.009G229500 Gorai.002G100100 Gorai.009G386600 Gorai.004G133700 Gorai.008G212600 Gorai.008G229800 Gorai.002G073200
Gorai.008G112300 Gorai.011G128900 Gorai.005G058200 Gorai.008G176400 Gorai.013G212900 Gorai.009G356700 Gorai.009G377000 Gorai.011G270500 Gorai.011G054800 Gorai.008G250300 Gorai.009G329800 Gorai.003G081100 Gorai.004G061500 Gorai.007G183300 Gorai.007G269800 Gorai.008G156700 Gorai.004G193300 Gorai.001G166600 Gorai.003G049200 Gorai.008G016200 Gorai.003G045200 Gorai.003G161700 Gorai.N001200 Gorai.007G103900 Gorai.001G043700
Gorai.007G282500 Gorai.012G141200 Gorai.005G153500 Gorai.005G103300 Gorai.007G026400 Gorai.003G001800 Gorai.003G040800 Gorai.010G157400 Gorai.010G186000 Gorai.009G377200 Gorai.007G036400 Gorai.010G041500 Gorai.007G028600 Gorai.008G128600 Gorai.010G149300 Gorai.010G042300 Gorai.004G112700 Gorai.N026800 Gorai.013G137300 Gorai.009G220200 Gorai.009G313400 Gorai.005G028900 Gorai.006G117200 Gorai.001G272400 Gorai.008G084500
Gorai.004G145400 Gorai.011G179600 Gorai.010G047500 Gorai.006G163800 Gorai.013G101200 Gorai.008G171300 Gorai.006G206700 Gorai.011G002400 Gorai.009G348300 Gorai.010G078700 Gorai.002G008200 Gorai.012G166400 Gorai.001G113400 Gorai.012G000900 Gorai.004G063400 Gorai.012G014000 Gorai.002G172200 Gorai.008G151200 Gorai.013G183200 Gorai.004G259500 Gorai.013G135200 Gorai.005G160000 Gorai.009G442900 Gorai.012G151100 Gorai.009G095200
Gorai.004G285500 Gorai.011G086400 Gorai.009G097400 Gorai.006G124400 Gorai.011G281400 Gorai.008G050400 Gorai.003G068600 Gorai.013G035500 Gorai.012G107700 Gorai.005G029300 Gorai.009G184100 Gorai.008G064300 Gorai.010G076200 Gorai.002G098200 Gorai.005G199600 Gorai.007G028200 Gorai.010G192100 Gorai.005G102700 Gorai.007G091600 Gorai.009G196100 Gorai.011G092700

Regulon: Gorai.002G115800 targets
